A KEGG organism pathway
Organism: Marinobacter nauticus ATCC 49840 (Prokaryotes > Bacteria > other Gammaproteobacteria > Marinobacter)
Derived from the reference map by orthology, which does not show that the pathway is active here.

[Reactions]
- UDP-glucose <=> UDP-glucuronate. UDP-glucose + H2O + 2 NAD+ <=> UDP-glucuronate + 2 NADH + 2 H+ (R00286, EC 1.1.1.22). Catalysed by UDPglucose 6-dehydrogenase: udg (MARHY1585).
- D-Glucose 1-phosphate => UDP-glucose. UTP + D-Glucose 1-phosphate <=> Diphosphate + UDP-glucose (R00289, EC 2.7.7.9). Catalysed by UTP--glucose-1-phosphate uridylyltransferase: galU (MARHY1623).
- D-Ribulose 5-phosphate <=> D-Xylulose 5-phosphate (R01529, EC 5.1.3.1). Catalysed by ribulose-phosphate 3-epimerase: rpe (MARHY3414).

Name of this pathway: Pentose and glucuronate interconversions - Marinobacter nauticus ATCC 49840
KEGG pathway mhc00040
Class: Metabolism > Carbohydrate metabolism
